Organism: Homo sapiens
Evidence: text mining, prediction, high-throughput screens or automatic expansion of pathway diagrams; not curated as such by hand

Text-mined or predicted regulation:
Transcription factors without a cited paper, each regulates transcription of [this gene product]: CTCF, EGR1, ESR1, ETS1, FOS, FOXP1, HNF4A, RUNX1, STAT1, TFAP2C [PAZAR, DoRothEA confidence D]; DEAF1, ETV4, KLF13, MBD2, SETDB1, THAP1, ZBTB33, ZHX2 [ReMap, DoRothEA confidence D]; MAX [ENCODE-proximal]; NRF1 [HOCOMOCO, ReMap, DoRothEA confidence C]

Target: TBCB
Identifier: Q99426
Protein name: Tubulin-folding cofactor B